Organism: Pseudomonas fluorescens SBW25
Source: PFLU216595Cyc 22.5 (computationally predicted pathway/genome database)

Steps:
1. H2O + L-arginine => urea + L-ornithine (EC 3.5.3.1)
   enzyme: arginase, encoded by PFLU_RS15885
2. L-ornithine => L-proline + ammonium (EC 4.3.1.12)
   enzyme: ornithine cyclodeaminase, encoded by PFLU_RS19390, PFLU_RS27725, PFLU_RS09570, PFLU_RS14985

Genes (5): PFLU_RS15885, PFLU_RS19390, PFLU_RS27725, PFLU_RS09570, PFLU_RS14985

This is the pathway L-arginine degradation VII (arginase 3 pathway)

Identifier: ARG-GLU-PWY
Pathway class: L-arginine Degradation
Linked pathways: L-proline -> L-proline degradation; urea -> urea degradation II
Evidence: computational
